Adenosylcobalamin biosynthesis in Methylobacterium terricola

Class: Cofactor biosynthesis. Proteins placed by automatic annotation (unreviewed entries).

Sub-pathway: cob(II)yrinate a,c-diamide from precorrin-2 (aerobic route)
Step 9 of 10: hydrogenobyrinic acid a,c-diamide synthase (glutamine-hydrolyzing) (EC 6.3.5.9). Genes: cobB (FF100_03145, A0A5C4LR33)
  hydrogenobyrinate + 2 L-glutamine + 2 ATP + 2 H2O = hydrogenobyrinate a,c-diamide + 2 L-glutamate + 2 ADP + 2 phosphate + 2 H(+) [RHEA:12544]

Sub-pathway: cob(II)yrinate a,c-diamide from sirohydrochlorin (anaerobic route)
Step 6 of 10: cobalt-precorrin-5B (C(1))-methyltransferase (EC 2.1.1.195). Genes: cbiD (FF100_03150, A0A5C4LR68)
  Co-precorrin-5B + S-adenosyl-L-methionine = Co-precorrin-6A + S-adenosyl-L-homocysteine [RHEA:26285]

Sub-pathway: adenosylcobalamin from cob(II)yrinate a,c-diamide
Step 2 of 7: corrinoid adenosyltransferase (EC 2.5.1.17). Genes: FF100_11235 (A0A5C4LK06)
  2 cob(II)yrinate a,c diamide + reduced [electron-transfer flavoprotein] + 2 ATP = 2 adenosylcob(III)yrinate a,c-diamide + 2 triphosphate + oxidized [electron-transfer flavoprotein] + 3 H(+) [RHEA:11528]
  2 cob(II)alamin + reduced [electron-transfer flavoprotein] + 2 ATP = 2 adenosylcob(III)alamin + 2 triphosphate + oxidized [electron-transfer flavoprotein] + 3 H(+) [RHEA:28671]
Step 2 of 7: corrinoid adenosyltransferase (EC 2.5.1.17). Genes: cobO (FF100_03230, A0A5C4LPW7)
  2 cob(II)alamin + reduced [electron-transfer flavoprotein] + 2 ATP = 2 adenosylcob(III)alamin + 2 triphosphate + oxidized [electron-transfer flavoprotein] + 3 H(+) [RHEA:28671]
  2 cob(II)yrinate a,c diamide + reduced [electron-transfer flavoprotein] + 2 ATP = 2 adenosylcob(III)yrinate a,c-diamide + 2 triphosphate + oxidized [electron-transfer flavoprotein] + 3 H(+) [RHEA:11528]
Step 5 of 7: adenosylcobinamide-phosphate guanylyltransferase (EC 2.7.7.62); adenosylcobinamide kinase (EC 2.7.1.156). Genes: cobU (FF100_03225, A0A5C4LTZ9)
  adenosylcob(III)inamide phosphate + GTP + H(+) = adenosylcob(III)inamide-GDP + diphosphate [RHEA:22712]
  adenosylcob(III)inamide + ATP = adenosylcob(III)inamide phosphate + ADP + H(+) [RHEA:15769]
  adenosylcob(III)inamide + GTP = adenosylcob(III)inamide phosphate + GDP + H(+) [RHEA:15765]
Step 7 of 7: adenosylcobinamide-GDP ribazoletransferase (EC 2.7.8.26). Genes: cobS (FF100_21095, A0A5C4LE55)
  alpha-ribazole + adenosylcob(III)inamide-GDP = adenosylcob(III)alamin + GMP + H(+) [RHEA:16049]
  alpha-ribazole 5'-phosphate + adenosylcob(III)inamide-GDP = adenosylcob(III)alamin 5'-phosphate + GMP + H(+) [RHEA:23560]

Not placed at a step:
Member: threonine-phosphate decarboxylase (EC 4.1.1.81). Genes: FF100_08325 (A0A5C4LL58)
  O-phospho-L-threonine + H(+) = (R)-1-aminopropan-2-yl phosphate + CO2 [RHEA:11492]
Other members. Genes: cobQ (FF100_25305, A0A5C4LBX6), cobD (FF100_08330, A0A5C4LLL4), FF100_03185 (A0A5C4LN59), cobJ (FF100_03180, A0A5C4LN78), cbiE (FF100_03170, A0A5C4LNH0), FF100_03175 (A0A5C4LPV1), FF100_03190 (A0A5C4LQ50), cobM (FF100_03160, A0A5C4LTB1)
